Pathway: ABC transporters - Thermomonas sp. HDW16
KEGG pathway theh02010
Organism: Thermomonas sp. HDW16 (Prokaryotes > Bacteria > other Gammaproteobacteria > Thermomonas)
Derived from the reference map by orthology, which does not show that the pathway is active here.
Class: Environmental Information Processing > Membrane transport

Interactions and regulation (reference wiring, genes placed by orthology):
Key: -> activation, -| inhibition, => induced expression, =| repressed expression, --- binding, -+- dissociation, ..> indirect effect, -/- lost interaction, ... state change.
Sulfate/Thiosulfate is linked to the complex of G7079_13020 [cysA] + cysW + cysT (relation type not given)
Orthophosphate is linked to the complex of pstB + pstA + pstC + pstS (relation type not given)
Lipopolysaccharide is linked to the complex of G7079_12660 [wzt] + G7079_12665 [wzm] (relation type not given)
Sodium cation is linked to the complex of G7079_01265 [natA] + G7079_01260 [natB] (relation type not given)
Molybdate is linked to the complex of modC + modB + modA (relation type not given)
Lipoprotein is linked to the complex of lolD + G7079_06920 [lolC_E_F] (relation type not given)
Lipopolysaccharide is linked to the complex of lptB + lptG + lptF (relation type not given)
Heme is linked to the complex of ccmA + ccmB + G7079_08385 [ccmC] (relation type not given)
Phospholipid is linked to the complex of G7079_12550 [mlaF]/G7079_01035 [mlaF] + G7079_12545 [mlaE]/G7079_01040 [mlaE] + G7079_01050 [mlaC] + mlaD/G7079_12555 [mlaD] + G7079_01055 [mlaB] (relation type not given)

Genes:
G7079_13005: sulfate ABC transporter substrate-binding protein [K23163]
cysT (G7079_13010): sulfate ABC transporter permease subunit CysT [K02046]
cysW (G7079_13015): sulfate ABC transporter permease subunit CysW [K02047]
G7079_13020: sulfate/molybdate ABC transporter ATP-binding protein [K02045; EC 7.3.2.3]
modA (G7079_05905): molybdate ABC transporter substrate-binding protein [K02020]
modB (G7079_05900): molybdate ABC transporter permease subunit [K02018]
modC (G7079_05895): molybdenum ABC transporter ATP-binding protein [K02017; EC 7.3.2.5]
G7079_01050: ABC transporter substrate-binding protein [K07323]
G7079_12555: MCE family protein [K02067]
mlaD (G7079_01045): outer membrane lipid asymmetry maintenance protein MlaD [K02067]
G7079_12545: ABC transporter permease [K02066]
G7079_01040: ABC transporter permease [K02066]
G7079_01055: STAS domain-containing protein [K07122]
G7079_12550: ABC transporter ATP-binding protein [K02065]
G7079_01035: ATP-binding cassette domain-containing protein [K02065]
pstS (G7079_06045): phosphate ABC transporter substrate-binding protein PstS [K02040]
pstS (G7079_06050): phosphate ABC transporter substrate-binding protein PstS [K02040]
pstC (G7079_06040): phosphate ABC transporter permease subunit PstC [K02037]
pstA (G7079_06035): phosphate ABC transporter permease PstA [K02038]
pstB (G7079_06030): phosphate ABC transporter ATP-binding protein PstB [K02036; EC 7.3.2.1]
G7079_12665: ABC transporter permease [K09690]
G7079_12660: ABC transporter ATP-binding protein [K09691; EC 7.5.2.14]
G7079_01260: ABC transporter permease [K09696]
G7079_01265: ATP-binding cassette domain-containing protein [K09697; EC 7.2.2.4]
G7079_08760: ABC transporter permease subunit [K20461]
G7079_08755: ABC transporter ATP-binding protein [K20459]
G7079_06920: lipoprotein-releasing ABC transporter permease subunit [K09808]
lolD (G7079_06925): lipoprotein-releasing ABC transporter ATP-binding protein LolD [K09810; EC 7.6.2.-]
G7079_08390: heme exporter protein CcmD [K02196]
G7079_08385: heme ABC transporter permease [K02195]
ccmB (G7079_08350): heme exporter protein CcmB [K02194]
ccmA (G7079_08345): heme ABC exporter ATP-binding protein CcmA [K02193; EC 7.6.2.5]
lptF (G7079_12485): LPS export ABC transporter permease LptF [K07091]
lptG (G7079_12480): LPS export ABC transporter permease LptG [K11720]
lptB (G7079_04370): LPS export ABC transporter ATP-binding protein [K06861; EC 7.5.2.5]
G7079_00580: ABC transporter permease [K09811]
ftsE (G7079_00585): cell division ATP-binding protein FtsE [K09812]
msbA (G7079_06945): lipid A export permease/ATP-binding protein MsbA [K11085; EC 7.5.2.6]
G7079_10670: peptidase domain-containing ABC transporter [K13409]
G7079_01800: ABC transporter ATP-binding protein [K18893]
